A KEGG organism pathway
Organism: Demequina sediminis (Prokaryotes > Bacteria > Actinomycetota > Demequina)
Projected from a reference pathway through KEGG orthologs, so not all of it need apply to this organism.
Only part of this genome's gene assignments is listed here.

Reaction sequence 1
1. 3-Phospho-D-glycerate => 3-Phosphonooxypyruvate. 3-Phospho-D-glycerate + NAD+ <=> 3-Phosphonooxypyruvate + NADH + H+ (R01513, EC 1.1.1.95). Catalysed by D-3-phosphoglycerate dehydrogenase / 2-oxoglutarate reductase: serA (GCM25873_11660).
2. 3-Phosphonooxypyruvate => O-Phospho-L-serine. O-Phospho-L-serine + 2-Oxoglutarate <=> 3-Phosphonooxypyruvate + L-Glutamate (R04173, EC 2.6.1.52). Catalysed by phosphoserine aminotransferase: serC (GCM25873_17360).
3. O-Phospho-L-serine => L-Serine. O-Phospho-L-serine + H2O <=> L-Serine + Orthophosphate (R00582, EC 3.1.3.3). Catalysed by phosphoserine phosphatase: GCM25873_03450.

Reaction sequence 2 (genes listed for only part of it)
1. D-Ribulose 5-phosphate + Formaldehyde => D-arabino-Hex-3-ulose 6-phosphate. Reaction R05338.
2. D-arabino-Hex-3-ulose 6-phosphate => D-Fructose 6-phosphate. Reaction R05339.
3. D-Fructose 6-phosphate => D-Fructose 1,6-bisphosphate. ATP + D-Fructose 6-phosphate <=> ADP + D-Fructose 1,6-bisphosphate (R00756, EC 2.7.1.11). Catalysed by ATP-dependent phosphofructokinase / diphosphate-dependent phosphofructokinase: pfkA (GCM25873_09530).
4. D-Fructose 1,6-bisphosphate <=> D-Glyceraldehyde 3-phosphate. D-Fructose 1,6-bisphosphate <=> Glycerone phosphate + D-Glyceraldehyde 3-phosphate (R01068, EC 4.1.2.13). Catalysed by fructose-bisphosphate aldolase, class II: fba (GCM25873_20250).

Further reactions
Glycine => L-Serine. 5,10-Methylenetetrahydrofolate + Glycine + H2O <=> Tetrahydrofolate + L-Serine (R00945, EC 2.1.2.1). Catalysed by glycine hydroxymethyltransferase: glyA (GCM25873_27390).
2-Phospho-D-glycerate <=> Phosphoenolpyruvate. 2-Phospho-D-glycerate <=> Phosphoenolpyruvate + H2O (R00658, EC 4.2.1.11). Catalysed by enolase 1/2/3: eno (GCM25873_16710).
Oxaloacetate => (S)-Malate. (S)-Malate + NAD+ <=> Oxaloacetate + NADH + H+ (R00342, EC 1.1.1.37). Catalysed by malate dehydrogenase: mdh (GCM25873_27340).
Acetate <=> Acetyl phosphate. ATP + Acetate <=> ADP + Acetyl phosphate (R00315, EC 2.7.2.1). Catalysed by acetate kinase: ackA (GCM25873_26950).
Acetate <=> Acetyl-CoA. ATP + Acetate + CoA <=> AMP + Diphosphate + Acetyl-CoA (R00235, EC 6.2.1.1). Catalysed by acetyl-CoA synthetase: acsA (GCM25873_18870).
(2R)-3-Sulfolactate => 3-Sulfopyruvate. (2R)-3-Sulfolactate + NAD+ <=> 3-Sulfopyruvate + NADH + H+ (R07136, EC 1.1.1.37). Catalysed by malate dehydrogenase: mdh.
L-Serine => 5,10-Methylenetetrahydromethanopterin. L-Serine + 5,6,7,8-Tetrahydromethanopterin <=> 5,10-Methylenetetrahydromethanopterin + Glycine + H2O (R09099, EC 2.1.2.1). Catalysed by glycine hydroxymethyltransferase: glyA.
2-Phospho-D-glycerate <=> 3-Phospho-D-glycerate (R01518, EC 5.4.2.11). Catalysed by 2,3-bisphosphoglycerate-dependent phosphoglycerate mutase: gpm (GCM25873_17680).

The pathway described above: Methane metabolism - Demequina sediminis
KEGG pathway dss00680
Class: Metabolism > Energy metabolism

Methane is metabolized principally by methanotrophs and methanogens in the global carbon cycle. Methanotrophs consume methane as the only source of carbon, while methanogens produce methane as a metabolic byproduct. Methylotrophs, which are microorganisms that can obtain energy for growth by oxidizing one-carbon compounds, such as methanol and methane, are situated between methanotrophs and methanogens. Methanogens can obtain energy for growth by converting a limited number of substrates to methane under anaerobic conditions. Three types of methanogenic pathways are known: CO2 to methane, methanol to methane, and acetate to methane. Methanogens use 2-mercaptoethanesulfonate (CoM; coenzyme M) as the terminal methyl carrier in methanogenesis and have four enzymes for CoM biosynthesis. Coenzyme B-Coenzyme M heterodisulfide reductase (Hdr), requiring for the final reaction steps of methanogenic pathway, is divided into two types: cytoplasmic HdrABC in most methanogens and membrane-bound HdrED in Methanosarcina species. In methanotrophs and methyltrophs methane is oxidized to form formaldehyde, which is at the diverging point for further oxidation to CO2 for energy source and assimilation for biosynthesis. There are three pathways that convert formaldehyde to C2 or C3 compounds: serine pathway, ribulose monophosphate pathway, and xylulose monophosphate pathway. The first two pathways are found in prokaryotes and the third is found in yeast. As a special case of methylotrophs, various amines can be used as carbon sources in trimethylamine metabolism.

Modules complete in this genome
Serine biosynthesis, glycerate-3P => serine (M00020)
